# Integrated stress response (ISR) signaling pathway - Bremia lactucae (lettuce downy mildew)
KEGG pathway blac04156
Organism: Bremia lactucae (lettuce downy mildew) (Eukaryotes > Protists > Stramenopiles > Oomycetes)
Genes are placed on KEGG's reference pathway by orthology. The organism may not use every step.
Only part of this genome's gene assignments is listed here.
Class: Cellular Processes > Cell growth and death

Genes
- CCR75_004435 (94348192): translation initiation factor 2 subunit 1 [K03237]
- CCR75_003331 (94347099): translation initiation factor 2 subunit 2 [K03238]
- CCR75_006598 (94350337): translation initiation factor eIF-2B subunit alpha [K03239]
- CCR75_004052 (94347813): translation initiation factor 2 subunit 3 [K03242]
- CCR75_007595 (94351324): translation initiation factor 2 subunit 3 [K03242]
- CCR75_003484 (94347249): translation initiation factor eIF-2B subunit beta [K03754]
- CCR75_005795 (94349541): molecular chaperone DnaK [K04043]
- CCR75_007524 (94351254): chaperonin GroEL [K04077; EC 5.6.1.7]
- CCR75_000802 (94344579): molecular chaperone HtpG [K04079]
- CCR75_007277 (94351009): serine/threonine-protein phosphatase PP1 catalytic subunit [K06269; EC 3.1.3.16]
- CCR75_007408 (94351140): serine/threonine-protein kinase mTOR [K07203; EC 2.7.11.1]
- CCR75_008691 (94352412): serine/threonine-protein kinase mTOR [K07203; EC 2.7.11.1]
- CCR75_001534 (94345307): glutathione-specific gamma-glutamylcyclotransferase [K07232; EC 4.3.2.7]
- CCR75_008598 (94352320): target of rapamycin complex subunit LST8 [K08266]
- CCR75_002113 (94345884): GABA(A) receptor-associated protein [K08341]
- ELR59_mgt05 (38665156): tRNA-Met [K14230]
